L-methionine biosynthesis via salvage pathway in Enterococcus cecorum DSM 20682 = ATCC 43198

Class: Amino-acid biosynthesis. Proteins placed by automatic annotation (unreviewed entries).

Sub-pathway: S-methyl-5-thio-alpha-D-ribose 1-phosphate from S-methyl-5'-thioadenosine (hydrolase route)
Step 1 of 2: adenosylhomocysteine nucleosidase (EC 3.2.2.9); methylthioadenosine nucleosidase (EC 3.2.2.16). Genes: mtnN (OMO_01210, S1R8F8)
  S-methyl-5'-thioadenosine + H2O = 5-(methylsulfanyl)-D-ribose + adenine [RHEA:13617]
  S-adenosyl-L-homocysteine + H2O = S-(5-deoxy-D-ribos-5-yl)-L-homocysteine + adenine [RHEA:17805]
  5'-deoxyadenosine + H2O = 5-deoxy-D-ribose + adenine [RHEA:29859]
